Multi-process regulation > UPR (Unfolded Protein Response) signalling > S1P/S2P-bZIP17/28 pathway > transcription factor (bZIP17/28)
Glycine max, MapMan bin assignment (PLAZA 5.0)

Identifier: 27.11.2.3
Parent bin: Multi-process regulation > UPR (Unfolded Protein Response) signalling > S1P/S2P-bZIP17/28 pathway

Genes assigned to this bin (2):
- BZIP38 (bZIP transcription factor 38)
- BZIP37 (bZIP transcription factor 37)
